Organism: Gossypium hirsutum
Source: MapMan bin assignment (PLAZA 5.0)

Genes assigned to this bin (2):
- Gohir.A04G061900
- Gohir.D04G098700

MapMan bin: Protein translocation > chloroplast > thylakoid membrane SRP insertion system > SRP43-SRP54 transit complex > component cpSRP54
Identifier: 23.1.7.3.2
Parent bin: Protein translocation > chloroplast > thylakoid membrane SRP insertion system > SRP43-SRP54 transit complex
